A KEGG organism pathway
Organism: Neisseria dentiae (Prokaryotes > Bacteria > Betaproteobacteria > Neisseria)
The steps and any description are KEGG's general ones. This genome's genes are matched to them by orthology.

## Genes
- rnc (H3L92_02300): ribonuclease III [K03685; EC 3.1.26.3]
- orn (H3L92_00830): oligoribonuclease [K13288; EC 3.1.-.-]

This pathway is Ribosome biogenesis in eukaryotes - Neisseria dentiae.
KEGG pathway ndn03008
Class: Genetic Information Processing > Translation

Ribosomes are the cellular factories responsible for making proteins. In eukaryotes, ribosome biogenesis involves the production and correct assembly of four rRNAs and about 80 ribosomal proteins. It requires hundreds of factors not present in the mature particle. In the absence of these proteins, ribosome biogenesis is stalled and cell growth is terminated even under optimal growth conditions. The primary pre-rRNA transcript is assembled into the 90S pre-ribosome, which contains both 40S and 60S assembly factors. Within this complex, the pre-rRNA is cleaved. pre-60S ribosomes are subjected to several sequential processing steps in the nucleoplasm involving numerous assembly intermediates before it is exported to the cytoplasm and matured into the 60S ribosomal subunit. The pre-40S ribosome is matured to the small ribosomal subunit in the cytoplasm by cleavage.
